EIF5A hypusination in Toxostoma redivivum

Class: Protein modification. Proteins placed by automatic annotation (unreviewed entries).

Member: deoxyhypusine monooxygenase (EC 1.14.99.29). Genes: Dohh (TOXRED_R00305, A0A7K5IDN1)
  [eIF5A protein]-deoxyhypusine + AH2 + O2 = [eIF5A protein]-hypusine + A + H2O [RHEA:14101]
